Pathway: Sulfur relay system - Pseudoalteromonas lipolytica
KEGG pathway pdj04122
Organism: Pseudoalteromonas lipolytica (Prokaryotes > Bacteria > other Gammaproteobacteria > Pseudoalteromonas)
Derived from the reference map by orthology, which does not show that the pathway is active here.
Class: Genetic Information Processing > Folding, sorting and degradation

Ubiquitin and ubiquitin-like proteins (Ubls) are signalling messengers that control many cellular functions, such as cell proliferation, apoptosis, and DNA repair. It is suggested that Ub-protein modification evolved from prokaryotic sulfurtransfer systems. Molybdenum cofactor (Moco) and thiamin are sulfur-containing cofactors whose biosynthesis includes a key sulfur transfer step that uses unique sulfur carrier proteins, MoaD and ThiS. Ubiquitin, MoaD, and ThiS are all structurally related proteins whose C-termini are activated through adenylation by homologous E1-like enzymes. s2T biosynthesis may share similar chemistry with Moco and thiamin synthesis. In Saccharomyces cerevisiae, Urm1 and Uba4 function as part of a ubl protein conjugation system, though they have sequence homology to bacterial sulfur-transfer enzymes and the ability to function in sulfur transfer.

## Interactions and regulation (reference wiring, genes placed by orthology)
D0907_05930 [iscS]/D0907_14965 [iscS] activates D0907_02895 [TST].
D0907_05930 [iscS]/D0907_14965 [iscS] activates tusA.
tusA activates tusD.
tusD activates tusC and tusE.
tusE activates mnmA by binding.
moaD binds moeB/D0907_02220 [moeB].
moaD activates D0907_14015 [MOCS2B].
D0907_05930 [iscS]/D0907_14965 [iscS] activates moeB/D0907_02220 [moeB].
dsrH activates tusC.
D0907_05930 [iscS]/D0907_14965 [iscS] activates thiI.

## Genes
D0907_05930: aminotransferase class V-fold PLP-dependent enzyme [K04487; EC 2.8.1.7]
D0907_14965: IscS subfamily cysteine desulfurase [K04487; EC 2.8.1.7]
D0907_02895: sulfurtransferase [K01011; EC 2.8.1.1, 2.8.1.2]
tusA (D0907_00255): sulfurtransferase TusA [K04085; EC 2.8.1.-]
dsrH (D0907_07485): sulfurtransferase complex subunit TusB [K07237]
tusC (D0907_07490): sulfurtransferase complex subunit TusC [K07236]
tusD (D0907_07495): sulfurtransferase complex subunit TusD [K07235; EC 2.8.1.-]
tusE (D0907_07480): sulfurtransferase TusE [K11179; EC 2.8.1.-]
mnmA (D0907_07465): tRNA 2-thiouridine(34) synthase MnmA [K00566; EC 2.8.1.13]
D0907_14015: molybdenum cofactor biosynthesis protein MoaE [K03635; EC 2.8.1.12]
moaA (D0907_14040): GTP 3',8-cyclase MoaA [K03639; EC 4.1.99.22]
moaD (D0907_14020): molybdopterin converting factor subunit 1 [K03636]
D0907_02220: HesA/MoeB/ThiF family protein [K21029; EC 2.7.7.80]
moeB (D0907_13935): molybdopterin-synthase adenylyltransferase MoeB [K21029; EC 2.7.7.80]
moaC (D0907_14025): cyclic pyranopterin monophosphate synthase MoaC [K03637; EC 4.6.1.17]
D0907_13920: molybdopterin adenylyltransferase [K03831; EC 2.7.7.75]
moaB (D0907_14030): molybdenum cofactor biosynthesis protein B [K03638; EC 2.7.7.75]
thiI (D0907_03370): tRNA 4-thiouridine(8) synthase ThiI [K03151; EC 2.8.1.4]
thiS (D0907_02205): sulfur carrier protein ThiS [K03154]
